Organism: Polaribacter butkevichii. Proteins placed by automatic annotation (unreviewed entries).

Sub-pathway: CMP-3-deoxy-D-manno-octulosonate from 3-deoxy-D-manno-octulosonate and CTP
Step 1 of 1: 3-deoxy-manno-octulosonate cytidylyltransferase (EC 2.7.7.38). Genes: kdsB (BTO14_09510, A0A2P6CF11)
  3-deoxy-alpha-D-manno-oct-2-ulosonate + CTP = CMP-3-deoxy-beta-D-manno-octulosonate + diphosphate [RHEA:23448]

Pathway: CMP-3-deoxy-D-manno-octulosonate biosynthesis (nucleotide-sugar biosynthesis) in Polaribacter butkevichii.
